Organism: Vaccinium macrocarpon
Source: MapMan bin assignment (PLAZA 5.0)

Genes assigned to this bin (1):
- vmacro05630

MapMan bin: Protein biosynthesis > ribosome biogenesis > large ribosomal subunit (LSU) > LSU processome > pre-60S ribosomal subunit nuclear assembly > PES-BOP1-WDR12 (PeBoW) complex > component WDR12
Identifier: 17.1.2.2.1.10.3
Parent bin: Protein biosynthesis > ribosome biogenesis > large ribosomal subunit (LSU) > LSU processome > pre-60S ribosomal subunit nuclear assembly > PES-BOP1-WDR12 (PeBoW) complex
